Ribosome biogenesis in eukaryotes - Prunus persica (peach)
KEGG pathway pper03008
Organism: Prunus persica (peach) (Eukaryotes > Plants > Eudicots > Rose family)
The steps and any description are KEGG's general ones. This genome's genes are matched to them by orthology.
Class: Genetic Information Processing > Translation

Ribosomes are the cellular factories responsible for making proteins. In eukaryotes, ribosome biogenesis involves the production and correct assembly of four rRNAs and about 80 ribosomal proteins. It requires hundreds of factors not present in the mature particle. In the absence of these proteins, ribosome biogenesis is stalled and cell growth is terminated even under optimal growth conditions. The primary pre-rRNA transcript is assembled into the 90S pre-ribosome, which contains both 40S and 60S assembly factors. Within this complex, the pre-rRNA is cleaved. pre-60S ribosomes are subjected to several sequential processing steps in the nucleoplasm involving numerous assembly intermediates before it is exported to the cytoplasm and matured into the 60S ribosomal subunit. The pre-40S ribosome is matured to the small ribosomal subunit in the cytoplasm by cleavage.

## Genes
- 18784561: putative casein kinase II subunit beta-4 [K03115]
- 18776044: casein kinase II subunit beta-1 isoform X4 [K03115]
- 18786073: casein kinase II subunit beta-2 isoform X1 [K03115]
- 18775489: casein kinase II subunit alpha [K03097; EC 2.7.11.1]
- 18774213: casein kinase II subunit alpha-2 [K03097; EC 2.7.11.1]
- 18788273: casein kinase II subunit alpha-2 [K03097; EC 2.7.11.1]
- 18769667: nucleolar protein 6 [K14544]
- 18783215: uncharacterized protein LOC18783215 [K14545]
- 18773172: WD repeat-containing protein 43 [K14546]
- 18788856: uncharacterized protein LOC18788856 [K14546]
- 18793991: U3 small nucleolar RNA-associated protein 4 [K14548]
- 18788196: protein SLOW WALKER 1 [K14549]
- 18787348: uncharacterized protein At3g06530 isoform X1 [K14550]
- 18792849: WD repeat-containing protein 75 isoform X1 [K14552]
- 18766553: U3 small nucleolar RNA-associated protein 18 homolog [K14553]
- 18777533: U3 small nucleolar RNA-associated protein 18 homolog [K14553]
- 18791244: U3 small nucleolar RNA-associated protein 21 homolog [K14554]
- 18786057: transducin beta-like protein 3 [K14555]
- 18769471: WD repeat-containing protein 3 [K14556]
- 18780008: U3 small nucleolar RNA-associated protein 6 homolog [K14557]
- 18783339: periodic tryptophan protein 2 homolog [K14558]
- 18776464: U3 small nucleolar ribonucleoprotein protein MPP10 [K14559]
- 18781975: U3 small nucleolar ribonucleoprotein protein IMP3 [K14560]
- 18768632: U3 small nucleolar ribonucleoprotein protein IMP4 isoform X1 [K14561]
- 18785804: U3 small nucleolar ribonucleoprotein protein IMP4 [K14561]
- 18787062: U3 small nucleolar ribonucleoprotein protein IMP4 [K14561]
- 18768631: U3 small nucleolar ribonucleoprotein protein IMP4 [K14561]
- 18767580: probable mediator of RNA polymerase II transcription subunit 36b [K14563; EC 2.1.1.-]
- 18766627: probable mediator of RNA polymerase II transcription subunit 36b [K14563; EC 2.1.1.-]
- 18778104: nucleolar protein 56 [K14564]
- 18774333: probable nucleolar protein 5-2 [K14565]
- 18777451: NHP2-like protein 1 [K12845]
- 18769693: NHP2-like protein 1 [K12845]
- 18793288: H/ACA ribonucleoprotein complex subunit 4 [K11131; EC 5.4.99.-]
- 18775970: H/ACA ribonucleoprotein complex subunit 4 [K11131; EC 5.4.99.-]
- 18777119: H/ACA ribonucleoprotein complex subunit 2-like protein [K11129]
- 109946321: putative H/ACA ribonucleoprotein complex subunit 1-like protein 1 [K11128]
- 18768577: H/ACA ribonucleoprotein complex subunit 3-like protein [K11130]
- 18785251: rRNA-processing protein FCF1 homolog [K14566]
- 18767717: uncharacterized protein C57A7.06 [K14567]
- 18771096: ribosomal RNA small subunit methyltransferase nep-1 [K14568; EC 2.1.1.260]
- 109946556: ribosomal RNA small subunit methyltransferase NEP1-like [K14568; EC 2.1.1.260]
- 18791642: ribosomal RNA small subunit methyltransferase nep-1 [K14568; EC 2.1.1.260]
- 18793068: ribosomal RNA small subunit methyltransferase NEP1 isoform X1 [K14568; EC 2.1.1.260]
- 18789776: ribosome biogenesis protein BMS1 homolog [K14569]
- 18768181: ribosome biogenesis protein BMS1 homolog [K14569]
- 18773206: RNA cytidine acetyltransferase 1 [K14521; EC 2.3.1.-]
- 18779656: probable RNA 3'-terminal phosphate cyclase-like protein [K11108]
- 18788083: uncharacterized protein C05D11.9 [K01164; EC 3.1.26.5]
- 18779405: ribonuclease P protein subunit p29 [K03538; EC 3.1.26.5]
- 18786563: probable ribonuclease P/MRP protein subunit POP5 [K03537; EC 3.1.26.5]
- 18773930: uncharacterized protein LOC18773930 [K03539; EC 3.1.26.5]
- 18766786: small RNA degrading nuclease 5 [K14570; EC 3.1.-.-]
- 18773938: small RNA degrading nuclease 3 [K14570; EC 3.1.-.-]
- 18785951: oligoribonuclease isoform X1 [K13288; EC 3.1.-.-]
- 18786453: oligoribonuclease isoform X1 [K13288; EC 3.1.-.-]
- 18792164: 5'-3' exoribonuclease 3 isoform X1 [K12619; EC 3.1.13.-]
- 18777595: nucleolar GTP-binding protein 1 [K06943]
- 18775945: nucleolar GTP-binding protein 1 [K06943]
- 18785978: nucleolar GTP-binding protein 1 [K06943]
- 18781532: nucleolar GTP-binding protein 1 [K06943]
- 18788580: nucleolar GTP-binding protein 1 [K06943]
- 18780744: nuclear/nucleolar GTPase 2 [K14537]
- 18766331: guanine nucleotide-binding protein-like NSN1 [K14538]
- 18766067: cell division control protein 48 homolog C [K14571]
- 18781314: cell division control protein 48 homolog C [K14571]
- 18782305: midasin isoform X1 [K14572]
- 18767955: LOW QUALITY PROTEIN: RNA-binding protein 28 [K14573]
- 18778023: uncharacterized protein LOC18778023 [K11883]
- 18769795: GTP-binding nuclear protein Ran-3 [K07936]
- 18789050: GTP-binding nuclear protein Ran-3 [K07936]
- 18789797: GTP-binding nuclear protein Ran-3 [K07936]
- 18784577: protein EXPORTIN 1A [K14290]
- 18781157: 60S ribosomal export protein NMD3 [K07562]
- 18779300: 60S ribosomal export protein NMD3 [K07562]
- 18768175: eukaryotic translation initiation factor 6-2 [K03264]
- 18766322: ribosome maturation protein SBDS [K14574]
- 18778542: elongation factor-like GTPase 1 [K14536; EC 3.6.5.-]
- 18792823: GTPase LSG1-2 [K14539; EC 3.6.1.-]
- 18766515: adenylate kinase isoenzyme 6 homolog [K18532; EC 2.7.4.3]
- 18790322: adenylate kinase isoenzyme 6 homolog [K18532; EC 2.7.4.3]
- 18777323: serine/threonine-protein kinase RIO1 [K07178; EC 2.7.11.1]
- 18775652: serine/threonine-protein kinase rio2 isoform X1 [K07179; EC 2.7.11.1]
